Chromatin organisation > nucleosome remodeling > SWR1 chromatin remodeling complex > SWR1/NuA4-complexes shared module > component YAF9
Capsicum annuum, MapMan bin assignment (PLAZA 5.0)

Identifier: 12.4.4.7.2
Parent bin: Chromatin organisation > nucleosome remodeling > SWR1 chromatin remodeling complex > SWR1/NuA4-complexes shared module

Genes assigned to this bin (2):
- CAN.G416.31
- CAN.G1671.5
